MapMan bin: Cell wall organisation > lignin > monolignol biosynthesis > p-coumaroyl shikimate/quinate 3'-hydroxylase (C3'H)
Species: Daucus carota
Database: MapMan bin assignment (PLAZA 5.0)
Identifier: 21.6.1.2
Parent bin: Cell wall organisation > lignin > monolignol biosynthesis

Genes assigned to this bin (2):
- DCAR_007257
- DCAR_020601
